Lipoprotein biosynthesis (signal peptide cleavage) in Anaerococcus hydrogenalis ACS-025-V-Sch4

Class: Protein modification. Proteins placed by automatic annotation (unreviewed entries).

Other members. Genes: lspA (HMPREF9246_0622, F0GZE0)
